Organism: Lonicera japonica
Source: MapMan bin assignment (PLAZA 5.0)

Genes assigned to this bin (6):
Lj2A1081T40, Lj2A815T25, Lj5A95T77, Lj7A172T25, Lj7A557T58, Lj9A611T97

MapMan bin: Lipid metabolism > lipid degradation > phospholipase activities > phospholipase C activities > phospholipase C (nPLC)
Identifier: 5.7.2.3.1
Parent bin: Lipid metabolism > lipid degradation > phospholipase activities > phospholipase C activities
